A KEGG organism pathway
Organism: Syntrophobacter fumaroxidans (Prokaryotes > Bacteria > Thermodesulfobacteriota > Syntrophobacter)
Derived from the reference map by orthology, which does not show that the pathway is active here.

## Reaction sequence 1
1. UMP <=> UDP. ATP + UMP <=> ADP + UDP (R00158, EC 2.7.4.22). Catalysed by uridylate kinase: Sfum_1780.
2. UDP <=> UTP. ATP + UDP <=> ADP + UTP (R00156, EC 2.7.4.6). Catalysed by nucleoside-diphosphate kinase: Sfum_0500.
3. UTP => CTP. ATP + UTP + Ammonia <=> ADP + Orthophosphate + CTP (R00571, EC 6.3.4.2). Catalysed by CTP synthase: Sfum_2075. Alternatively: ATP + UTP + L-Glutamine + H2O <=> ADP + Orthophosphate + CTP + L-Glutamate (R00573, EC 6.3.4.2). Catalysed by CTP synthase: Sfum_2075.
4. CTP <=> CDP. ATP + CDP <=> ADP + CTP (R00570, EC 2.7.4.6). Catalysed by nucleoside-diphosphate kinase: Sfum_0500.

## Reaction sequence 2
1. L-Glutamine => Carbamoyl phosphate. 2 ATP + L-Glutamine + HCO3- + H2O <=> 2 ADP + Orthophosphate + L-Glutamate + Carbamoyl phosphate (R00575, EC 6.3.5.5). Catalysed by carbamoyl-phosphate synthase large subunit: Sfum_0008, Sfum_3911; carbamoyl-phosphate synthase small subunit: Sfum_0009.
2. Carbamoyl phosphate => N-Carbamoyl-L-aspartate. Carbamoyl phosphate + L-Aspartate <=> Orthophosphate + N-Carbamoyl-L-aspartate (R01397, EC 2.1.3.2). Catalysed by aspartate carbamoyltransferase catalytic subunit: Sfum_2090.
3. N-Carbamoyl-L-aspartate <=> (S)-Dihydroorotate. (S)-Dihydroorotate + H2O <=> N-Carbamoyl-L-aspartate (R01993, EC 3.5.2.3). Catalysed by dihydroorotase: Sfum_2091.
4. (S)-Dihydroorotate <=> Orotate. (S)-Dihydroorotate + NAD+ <=> Orotate + H+ + NADH (R01869, EC 1.3.1.14). Catalysed by dihydroorotate dehydrogenase electron transfer subunit: Sfum_2851; dihydroorotate dehydrogenase (NAD+) catalytic subunit: Sfum_2850.
5. Orotate + 5-Phospho-alpha-D-ribose 1-diphosphate <=> Orotidine 5'-phosphate. Orotidine 5'-phosphate + Diphosphate <=> Orotate + 5-Phospho-alpha-D-ribose 1-diphosphate (R01870, EC 2.4.2.10). Catalysed by orotate phosphoribosyltransferase: Sfum_2766.
6. Orotidine 5'-phosphate => UMP. Orotidine 5'-phosphate <=> UMP + CO2 (R00965, EC 4.1.1.23). Catalysed by orotidine-5'-phosphate decarboxylase: Sfum_1728.

## Reaction sequence 3 (genes listed for only part of it)
1. UDP => dUDP. dUDP + Thioredoxin disulfide + H2O <=> Thioredoxin + UDP (R02018, EC 1.17.4.1). Catalysed by ribonucleoside-diphosphate reductase alpha chain: Sfum_0259.
2. dUDP <=> dUTP. ATP + dUDP <=> ADP + dUTP (R02331, EC 2.7.4.6). Catalysed by nucleoside-diphosphate kinase: Sfum_0500.
3. dUTP => dUMP. Reaction R02100. No gene is listed for this step.
4. dUMP => dTMP. 5,10-Methylenetetrahydrofolate + dUMP + NADPH + H+ <=> Tetrahydrofolate + dTMP + NADP+ (R06613, EC 2.1.1.148). Catalysed by thymidylate synthase (FAD): Sfum_0400.
5. dTMP => dTDP. ATP + dTMP <=> ADP + dTDP (R02094, EC 2.7.4.9). Catalysed by dTMP kinase: Sfum_0398.
6. dTDP <=> dTTP. ATP + dTDP <=> ADP + dTTP (R02093, EC 2.7.4.6). Catalysed by nucleoside-diphosphate kinase: Sfum_0500.

## Reaction sequence 4
1. ADP => dADP. dADP + Thioredoxin disulfide + H2O <=> Thioredoxin + ADP (R02017, EC 1.17.4.1). Catalysed by ribonucleoside-diphosphate reductase alpha chain: Sfum_0259.
2. dADP => dATP. ATP + dADP <=> ADP + dATP (R01137, EC 2.7.4.6). Catalysed by nucleoside-diphosphate kinase: Sfum_0500.
3. New starting compound: GDP => dGDP. dGDP + Thioredoxin disulfide + H2O <=> GDP + Thioredoxin (R02019, EC 1.17.4.1). Catalysed by ribonucleoside-diphosphate reductase alpha chain: Sfum_0259.
4. dGDP => dGTP. ATP + dGDP <=> ADP + dGTP (R01857, EC 2.7.4.6). Catalysed by nucleoside-diphosphate kinase: Sfum_0500.
5. New starting compound: CDP => dCDP. dCDP + Thioredoxin disulfide + H2O <=> Thioredoxin + CDP (R02024, EC 1.17.4.1). Catalysed by ribonucleoside-diphosphate reductase alpha chain: Sfum_0259.
6. dCDP <=> dCTP. ATP + dCDP <=> ADP + dCTP (R02326, EC 2.7.4.6). Catalysed by nucleoside-diphosphate kinase: Sfum_0500.
7. New starting compound: UDP => dUDP. Reaction R02018 (Sfum_0259), as in step 1 of reaction sequence 3.
8. dUDP <=> dUTP. Reaction R02331 (Sfum_0500), as in step 2 of reaction sequence 3.

## Further reactions
* Uracil => UMP. UMP + Diphosphate <=> Uracil + 5-Phospho-alpha-D-ribose 1-diphosphate (R00966, EC 2.4.2.9). Catalysed by pyrimidine operon attenuation protein / uracil phosphoribosyltransferase: Sfum_1064.
* UMP => Uridine. UMP + H2O <=> Uridine + Orthophosphate (R00963, EC 3.1.3.5). Catalysed by 5'/3'-nucleotidase: Sfum_1169.
* dUMP => dUDP. ATP + dUMP <=> ADP + dUDP (R02098, EC 2.7.4.9). Catalysed by dTMP kinase: Sfum_0398.
* dUMP => Deoxyuridine. dUMP + H2O <=> Deoxyuridine + Orthophosphate (R02102, EC 3.1.3.5). Catalysed by 5'/3'-nucleotidase: Sfum_1169.
* dTMP => Thymidine. dTMP + H2O <=> Thymidine + Orthophosphate (R01569, EC 3.1.3.5). Catalysed by 5'/3'-nucleotidase: Sfum_1169.
* dTTP => dTMP. dTTP + H2O <=> dTMP + Diphosphate (R11323, EC 3.6.1.-). Catalysed by nucleoside triphosphate pyrophosphatase: Sfum_3627.
* UTP => UMP. UTP + H2O <=> UMP + Diphosphate (R00662, EC 3.6.1.-). Catalysed by nucleoside triphosphate pyrophosphatase: Sfum_3627.
* CTP => CMP. CTP + H2O <=> CMP + Diphosphate (R00515, EC 3.6.1.-). Catalysed by nucleoside triphosphate pyrophosphatase: Sfum_3627.
* CMP => Cytidine. CMP + H2O <=> Cytidine + Orthophosphate (R00511, EC 3.1.3.5). Catalysed by 5'/3'-nucleotidase: Sfum_1169.
* CMP <=> CDP. ATP + CMP <=> ADP + CDP (R00512, EC 2.7.4.25). Catalysed by CMP/dCMP kinase: Sfum_2117.
* dCMP => dUMP. dCMP + H2O <=> dUMP + Ammonia (R01663, EC 3.5.4.12). Catalysed by dCMP deaminase: Sfum_0680, Sfum_1248.
* dCMP => Deoxycytidine. dCMP + H2O <=> Deoxycytidine + Orthophosphate (R01664, EC 3.1.3.5). Catalysed by 5'/3'-nucleotidase: Sfum_1169.
* dCMP <=> dCDP. ATP + dCMP <=> ADP + dCDP (R01665, EC 2.7.4.25). Catalysed by CMP/dCMP kinase: Sfum_2117.
* 2'-Deoxy-5-hydroxymethylcytidine-5'-diphosphate => 2'-Deoxy-5-hydroxymethylcytidine-5'-triphosphate. 2'-Deoxy-5-hydroxymethylcytidine-5'-diphosphate + ATP <=> 2'-Deoxy-5-hydroxymethylcytidine-5'-triphosphate + ADP (R00139, EC 2.7.4.6). Catalysed by nucleoside-diphosphate kinase: Sfum_0500.
* 3'-UMP => Uridine. 3'-UMP + H2O <=> Uridine + Orthophosphate (R01877, EC 3.1.3.6). Catalysed by 5'/3'-nucleotidase: Sfum_1169.
* 3'-CMP => Cytidine. 3'-CMP + H2O <=> Cytidine + Orthophosphate (R02370, EC 3.1.3.6). Catalysed by 5'/3'-nucleotidase: Sfum_1169.

The pathway described above: Pyrimidine metabolism - Syntrophobacter fumaroxidans
KEGG pathway sfu00240
Class: Metabolism > Nucleotide metabolism

## Modules complete in this genome
* Pyrimidine ribonucleotide biosynthesis, UMP => UDP/UTP,CDP/CTP (M00052)
